Sucrose metabolism in Psittacicella hinzii

Class: Glycan biosynthesis. Proteins placed by automatic annotation (unreviewed entries).

Other members. Genes: CKF54_01025 (A0A3A1YDP1), CKF58_01185 (A0A3A1YR93)
